Glycolysis in Psychrobacter arcticus 273-4

Genome GCF_000012305.1 (Gammaproteobacteria); 9 of 18 orthologous groups present.

- Pgi, Glucose-6-phosphate isomerase (COG0166; EC 5.3.1.9): PSYC_RS00560 (WP_011279422.1, 555 aa)
- RbsK, 6-phosphofructokinase, ribokinase family (COG0524; EC 2.7.1.11): PSYC_RS09885 (WP_011281167.1, 339 aa)
- Fba, Fructose bisphosphate aldolase, class II (COG0191; EC 4.1.2.13): PSYC_RS03695 (WP_011279994.1, 345 aa)
- Fba1, Fructose bisphosphate aldolase, class I (COG3588; EC 4.1.2.13): PSYC_RS00440 (WP_011279398.1, 296 aa)
- TpiA, Triosephosphate isomerase (COG0149; EC 5.3.1.1): PSYC_RS00335 (WP_011279378.1, 269 aa)
- GapA, Glyceraldehyde-3-phosphate dehydrogenase (COG0057; EC 1.2.1.12): PSYC_RS07800 (WP_011280770.1, 481 aa), PSYC_RS08355 (WP_041757744.1, 391 aa)
- Pgk, 3-phosphoglycerate kinase (COG0126; EC 2.7.2.3): PSYC_RS03685 (WP_011279992.1, 400 aa)
- GpmI, Phosphoglycerate mutase, BPG-independent (COG0696; EC 5.4.2.12): PSYC_RS03660 (WP_011279987.1, 552 aa)
- Eno, Enolase (COG0148; EC 4.2.1.11): PSYC_RS08490 (WP_011280900.1, 438 aa)
Not found in this genome: Glk (COG0837), Hxk (COG5026), OxdD (COG2140), PfkA (COG0205), Pfk2 (COG4809), FbaB (COG1830), GpmA (COG0588), ApgM (COG3635), PykF (COG0469)
